Arginine biosynthesis in Eremothecium sinecaudum
Subsystem of Eremothecium_sinecaudum (Yeast-Species-GEMs, models), a genome-scale metabolic model of Eremothecium sinecaudum. It holds 17 reactions and 11 genes.

1. acetylglutamate kinase (r_0115), EC 1.2.1.38, 2.7.2.8
   ATP + N-acetyl-L-glutamate → ADP + N-acetyl-L-gamma-glutamyl phosphate  (mitochondrion)
   Genes: A0A0X8HR90_9SACH
   KEGG R02649; MetaNetX MNXR95256

2. N-acetyl-g-glutamyl-phosphate reductase (r_0759), EC 1.2.1.38, 2.7.2.8
   H+ + N-acetyl-L-gamma-glutamyl phosphate + NADPH → 2-acetamido-5-oxopentanoate + NADP(+) + phosphate  (mitochondrion)
   Genes: A0A0X8HR90_9SACH
   KEGG R03443; MetaNetX MNXR95530

3. arginase (r_0206), EC 3.5.3.1
   H2O + L-arginine → ornithine + urea  (cytoplasm)
   Genes: A0A109UY09_9SACH
   MetaNetX MNXR95945

4. ornithine carbamoyltransferase (r_0816), EC 2.1.3.3
   carbamoyl phosphate + ornithine → H+ + L-citrulline + phosphate  (cytoplasm)
   Genes: A0A120K1F7_9SACH
   MetaNetX MNXR102137

5. argininosuccinate synthase (r_0208), EC 6.3.4.5
   ATP + L-aspartate + L-citrulline ⇌ (N(omega)-L-arginino)succinic acid + AMP + diphosphate + H+  (cytoplasm)
   Genes: A0A120K181_9SACH
   KEGG R01954; MetaNetX MNXR95949

6. argininosuccinate lyase (r_0207), EC 4.3.2.1
   (N(omega)-L-arginino)succinic acid ⇌ fumarate + L-arginine  (cytoplasm)
   Genes: A0A109V016_9SACH
   KEGG R01086; MetaNetX MNXR95948

7. aspartate transaminase (r_0216), EC 2.6.1.1
   2-oxoglutarate + L-aspartate ⇌ L-glutamate + oxaloacetate  (cytoplasm)
   Genes: A0A0X8HUJ6_9SACH or A0A125RDX8_9SACH
   KEGG R00355; MetaNetX MNXR96079

8. glutamate dehydrogenase (NAD) (r_0470), EC 1.4.1.2
   H2O + L-glutamate + NAD → 2-oxoglutarate + ammonium + H+ + NADH  (cytoplasm)
   Genes: A0A0X8HVJ3_9SACH
   MetaNetX MNXR100085

9. L-erythro-4-hydroxyglutamate:2-oxoglutarate aminotransferase (r_0681), EC 2.6.1.1
   2-oxoglutarate + erythro-4-hydroxy-L-glutamic acid → 4-hydroxy-2-oxoglutarate + L-glutamate  (cytoplasm)
   Genes: A0A0X8HUJ6_9SACH
   MetaNetX MNXR97908

10. glutamine synthetase (r_0476), EC 6.3.1.2
   ammonium + ATP + L-glutamate → ADP + H+ + L-glutamine + phosphate  (cytoplasm)
   Genes: A0A0X8HWV9_9SACH
   MetaNetX MNXR100024

11. aspartate transaminase (r_0217), EC 2.6.1.1
   L-glutamate + oxaloacetate → 2-oxoglutarate + L-aspartate  (mitochondrion)
   Genes: A0A125RDX8_9SACH
   KEGG R00355; MetaNetX MNXR96079

12. L-alanine transaminase (r_0674), EC 2.6.1.2
   2-oxoglutarate + L-alanine ⇌ L-glutamate + pyruvate  (mitochondrion)
   Genes: AW171_hschr2447
   KEGG R00258; MetaNetX MNXR95698

13. N-acteylglutamate synthase (r_0761), EC 2.3.1.1, 2.3.1.35
   acetyl-CoA + L-glutamate ⇌ coenzyme A + H+ + N-acetyl-L-glutamate  (mitochondrion)
   Genes: A0A109UY42_9SACH
   KEGG R00259; MetaNetX MNXR95259

14. L-erythro-4-hydroxyglutamate:2-oxoglutarate aminotransferase (r_0682), EC 2.6.1.1
   2-oxoglutarate + erythro-4-hydroxy-L-glutamic acid → 4-hydroxy-2-oxoglutarate + L-glutamate  (mitochondrion)
   Genes: A0A125RDX8_9SACH
   MetaNetX MNXR97908

15. aspartate transaminase (r_0218), EC 2.6.1.1
   2-oxoglutarate + L-aspartate ⇌ L-glutamate + oxaloacetate  (peroxisome)
   Genes: A0A0X8HUJ6_9SACH
   KEGG R00355; MetaNetX MNXR96079

16. tyrosine transaminase (r_1065), EC 2.6.1.1
   3-(4-hydroxyphenyl)pyruvate + L-glutamate → 2-oxoglutarate + L-tyrosine  (peroxisome)
   Genes: A0A0X8HUJ6_9SACH
   KEGG R00734; MetaNetX MNXR105000

17. L-erythro-4-hydroxyglutamate:2-oxoglutarate aminotransferase (r_0683), EC 2.6.1.1
   2-oxoglutarate + erythro-4-hydroxy-L-glutamic acid → 4-hydroxy-2-oxoglutarate + L-glutamate  (peroxisome)
   Genes: A0A0X8HUJ6_9SACH
   MetaNetX MNXR97908